A KEGG organism pathway
Organism: Streptomyces hygroscopicus subsp. jinggangensis TL01 (Prokaryotes > Bacteria > Actinomycetota > Streptomyces)
Genes are placed on KEGG's reference pathway by orthology. The organism may not use every step.

## Reactions
- Pretetramid => 6-Methylpretetramide. S-Adenosyl-L-methionine + Pretetramid <=> S-Adenosyl-L-homocysteine + 6-Methylpretetramide (R09189, EC 2.1.1.-). Catalysed by C-methyltransferase: SHJGH_1031, SHJGH_3442.
- 4-Hydroxy-6-methylpretetramide => 4-Keto-anhydrotetracycline. 4-Hydroxy-6-methylpretetramide + NADPH + Oxygen + H+ <=> 4-Keto-anhydrotetracycline + NADP+ + H2O (R05462, EC 1.14.13.233). Catalysed by 6-methylpretetramide 4-monooxygenase / 4-hydroxy-6-methylpretetramide 12a-monooxygenase: SHJGH_1028.
- 6-Methylpretetramide => 4-Keto-anhydrotetracycline. 6-Methylpretetramide + 2 NADPH + 2 H+ + 2 Oxygen <=> 4-Keto-anhydrotetracycline + 2 NADP+ + 2 H2O (R09190, EC 1.14.13.232, 1.14.13.233). Catalysed by 6-methylpretetramide 4-monooxygenase / 4-hydroxy-6-methylpretetramide 12a-monooxygenase: SHJGH_1028.
- Malonyl-CoA + Malonamoyl-[acyl-carrier protein] => 18-Carbamoyl-3,5,7,9,11,13,15,17-octaoxooctadecanoyl-[acp]. Malonamoyl-[acyl-carrier protein] + 8 Malonyl-CoA <=> 18-Carbamoyl-3,5,7,9,11,13,15,17-octaoxooctadecanoyl-[acp] + 8 CO2 + 8 CoA (R11516, EC 2.3.1.260). Catalysed by minimal PKS ketosynthase (KS/KS alpha): SHJGH_1024; minimal PKS chain-length factor (CLF/KS beta): SHJGH_1023; minimal PKS acyl carrier protein: SHJGH_1022.
- Nonaketamide monocyclic intermediate <=> Nonaketamide tricyclic intermediate (R09188). Catalysed by cyclase: SHJGH_1026.

## Other genes on the map
- SHJGH_8389: putative flavin reductase [K21297; EC 1.5.1.36]

Name of this pathway: Tetracycline biosynthesis - Streptomyces hygroscopicus subsp. jinggangensis TL01
KEGG pathway sho00253
Class: Metabolism > Metabolism of terpenoids and polyketides

Tetracyclines are aromatic polyketide antibiotics produced by Streptomyces species via type II polyketide synthases (PKSs). Tetracyclines contain a linear tetracyclic skeleton, which is formed from a malonamate starter unit and malonyl-CoA extender units through a common polyketide pathway. This diagram shows biosynthesis of naturally occurring tetracyclines (tetracycline, oxytetracycline and chlortetracycline) via a common intermediate anhydrotetracycline.

## Modules complete in this genome
- Type II polyketide backbone biosynthesis, acyl-CoA + malonyl-CoA => polyketide (M00778)
